Biotin metabolism in Phascolarctobacterium faecium DSM 14760
Subsystem of AGORA2 Phascolarctobacterium faecium DSM 14760, a genome-scale metabolic model of Phascolarctobacterium faecium DSM 14760, version 2.01. It holds 5 reactions and 5 genes.
Reactions are grouped by the subsystem they have in other AGORA2 strains.

reaction | equation | compartment | EC | gene rule | PMID
AOXSr: 8-amino-7-oxononanoate synthase | L-alanine + proton + Pimeloyl-CoA ⇌ 8-Amino-7-oxononanoate + Carbon dioxide + Coenzyme A | cytoplasm | 2.3.1.47 | C8D73_RS07910 | -
AMAOTr: adenosylmethionine-8-amino-7-oxononanoate transaminase | 8-Amino-7-oxononanoate + S-Adenosyl-L-methionine ⇌ S-Adenosyl-4-methylthio-2-oxobutanoate + 7,8-Diaminononanoate | cytoplasm | 2.6.1.62 | C8D73_RS07920 | -
DBTS: dethiobiotin synthase | ATP + Carbon dioxide + 7,8-Diaminononanoate → ADP + Dethiobiotin + 3 proton + hydrogenphosphate | cytoplasm | 6.3.3.3 | C8D73_RS07915 | -
BTS4: Biotin synthase | S-Adenosyl-L-methionine + Dethiobiotin + Sulfur → Biotin + 5-Deoxyadenosine + proton + L-methionine | cytoplasm | 2.8.1.6 | C8D73_RS07900 | -
BTNCLi: biotin-carboxyl-carrier-protein:carbon-dioxide ligase (ADP-forming) | Holocarboxylase (biotin covalent bound to Lys residue of apoC) + ATP + Bicarbonate → ADP + Carboxybiotin-carboxyl-carrier protein + proton + hydrogenphosphate | cytoplasm | - | unknown gene and C8D73_RS03905 and unknown genes | -